Organism: Magnolia biondii
Source: MapMan bin assignment (PLAZA 5.0)

TORC complex (1):
MBI15_g10510_MAGBIO

Kinase substrates (3):
MBI08_g31847_MAGBIO, MBI15_g32303_MAGBIO, MBI03_g13103_MAGBIO

MapMan bin: Multi-process regulation > TOR (Target Of Rapamycin) signalling
Identifier: 27.10
Parent bin: Multi-process regulation
Child terms with annotated genes: Multi-process regulation > TOR (Target Of Rapamycin) signalling > TORC complex (1); Multi-process regulation > TOR (Target Of Rapamycin) signalling > TOR kinase substrates (3)
